Pyridoxine 5'-phosphate biosynthesis in Zapornia atra

Class: Cofactor biosynthesis. Proteins placed by automatic annotation (unreviewed entries).

Sub-pathway: pyridoxine 5'-phosphate from D-erythrose 4-phosphate
Step 3 of 5: phosphoserine transaminase (EC 2.6.1.52). Genes: Psat1 (ZAPATR_R05413, A0A7L3FR41)
  O-phospho-L-serine + 2-oxoglutarate = 3-phosphooxypyruvate + L-glutamate [RHEA:14329]
